# Protein biosynthesis > organelle machinery > mitochondrial ribosome > large ribosomal subunit proteome > component mtRPL13

Organism: Micromonas commoda
Source: MapMan bin assignment (PLAZA 5.0)

Genes assigned to this bin (1):
- MCO07G681

Identifier: 17.7.1.1.12
Parent bin: Protein biosynthesis > organelle machinery > mitochondrial ribosome > large ribosomal subunit proteome
